Organism: Escherichia coli CFT073. Proteins placed by automatic annotation (unreviewed entries).

Member: UDP-N-acetylmuramate L-alanyl-gamma-D-glutamyl-meso-2,6-diaminoheptanedioate ligase (EC 6.3.2.45). Genes: yjfG (c5331, A0A0H2VE28)
  UDP-N-acetyl-alpha-D-muramate + L-alanyl-gamma-D-glutamyl-meso-2,6-diaminopimelate + ATP = UDP-N-acetyl-alpha-D-muramoyl-L-alanyl-gamma-D-glutamyl-meso-2,6-diaminopimelate + ADP + phosphate + H(+) [RHEA:29563]

Pathway: peptidoglycan recycling (cell wall biogenesis) in Escherichia coli CFT073.
